Organism: Chlamydomonas reinhardtii
Source: MapMan bin assignment (MapMan 3, JGI v5.5)

Genes assigned to this bin (9):
CHLRE_06g302050v5 CHLRE_04g214650v5 CHLRE_03g198200v5 CHLRE_13g574900v5 CHLRE_04g214690v5 CHLRE_03g185350v5 CHLRE_03g185000v5 CHLRE_12g545900v5 CHLRE_03g183700v5

MapMan bin: minor CHO metabolism > callose
Identifier: 3.6
Parent bin: minor CHO metabolism
